Organism: Arabidopsis thaliana
Source: MapMan bin assignment (PLAZA 5.0)

Genes assigned to this bin (1):
- AT3G58610 (ketol-acid reductoisomerase)

MapMan bin: Amino acid metabolism > biosynthesis > pyruvate family > pyruvate-derived amino acids > ketol-acid reductoisomerase
Identifier: 4.1.3.2.2
Parent bin: Amino acid metabolism > biosynthesis > pyruvate family > pyruvate-derived amino acids
